# Cagra.1415s0002 targets

Organism: Capsella grandiflora
Source: PlantRegMap
Method: promoter scan with the factor's binding motif, no further support

Genes with the motif in their promoter (191):
Cagra.0062s0013, Cagra.3793s0007, Cagra.2197s0029, Cagra.2495s0022, Cagra.6431s0002, Cagra.3501s0157, Cagra.1062s0006, Cagra.3807s0062, Cagra.2097s0027, Cagra.7309s0001, Cagra.0690s0014, Cagra.12501s0004, Cagra.4395s0071, Cagra.6345s0004, Cagra.4031s0007, Cagra.4238s0002, Cagra.3132s0024, Cagra.0402s0047, Cagra.1822s0045, Cagra.3501s0081, Cagra.0053s0012, Cagra.0993s0010, Cagra.1671s0056, Cagra.1642s0003, Cagra.4849s0001,
Cagra.0050s0116, Cagra.1390s0026, Cagra.1216s0015, Cagra.7309s0006, Cagra.0083s0007, Cagra.3807s0024, Cagra.0824s0099, Cagra.0538s0001, Cagra.0450s0022, Cagra.2175s0008, Cagra.1390s0024, Cagra.2098s0022, Cagra.0824s0054, Cagra.2420s0014, Cagra.7234s0002, Cagra.0084s0086, Cagra.15158s0009, Cagra.1961s0037, Cagra.3892s0003, Cagra.9729s0003, Cagra.0558s0008, Cagra.2897s0010, Cagra.6849s0002, Cagra.0894s0007, Cagra.1721s0007,
Cagra.0612s0005, Cagra.23812s0001, Cagra.0086s0008, Cagra.9559s0004, Cagra.0389s0001, Cagra.0613s0001, Cagra.3954s0012, Cagra.0993s0011, Cagra.0824s0088, Cagra.2240s0040, Cagra.0684s0024, Cagra.1226s0002, Cagra.1317s0059, Cagra.11292s0001, Cagra.4395s0042, Cagra.0147s0014, Cagra.5647s0041, Cagra.1671s0107, Cagra.4395s0004, Cagra.1062s0007, Cagra.16391s0001, Cagra.18459s0007, Cagra.1504s0027, Cagra.0094s0009, Cagra.0050s0115,
Cagra.0925s0022, Cagra.4440s0011, Cagra.0683s0011, Cagra.0202s0008, Cagra.0664s0062, Cagra.2494s0018, Cagra.2418s0008, Cagra.1735s0003, Cagra.3432s0004, Cagra.5742s0007, Cagra.0566s0010, Cagra.9536s0015, Cagra.1508s0128, Cagra.0686s0038, Cagra.3807s0023, Cagra.3573s0005, Cagra.3598s0012, Cagra.5862s0022, Cagra.0808s0006, Cagra.4169s0001, Cagra.1504s0045, Cagra.0239s0029, Cagra.0495s0038, Cagra.12696s0002, Cagra.8967s0013,
Cagra.1062s0004, Cagra.18464s0001, Cagra.5494s0016, Cagra.1317s0011, Cagra.3427s0004, Cagra.1671s0134, Cagra.0394s0001, Cagra.16117s0003, Cagra.1681s0022, Cagra.0179s0034, Cagra.5742s0006, Cagra.0834s0005, Cagra.1891s0022, Cagra.0228s0070, Cagra.13768s0009, Cagra.2261s0009, Cagra.15036s0022, Cagra.1517s0009, Cagra.3182s0001, Cagra.0026s0014, Cagra.0001s0026, Cagra.0084s0064, Cagra.0434s0031, Cagra.9568s0007, Cagra.4091s0002,
Cagra.0551s0048, Cagra.0578s0035, Cagra.4669s0004, Cagra.3449s0007, Cagra.1696s0027, Cagra.2584s0007, Cagra.3132s0025, Cagra.0926s0060, Cagra.1508s0021, Cagra.1695s0013, Cagra.0094s0011, Cagra.0179s0033, Cagra.3517s0028, Cagra.1225s0028, Cagra.3821s0003, Cagra.4643s0002, Cagra.3501s0080, Cagra.1696s0031, Cagra.2662s0013, Cagra.15955s0001, Cagra.0812s0011, Cagra.1443s0019, Cagra.0993s0034, Cagra.0769s0021, Cagra.1220s0007,
Cagra.3373s0031, Cagra.1961s0032, Cagra.12076s0011, Cagra.2848s0061, Cagra.6233s0001, Cagra.4961s0006, Cagra.14303s0004, Cagra.1777s0006, Cagra.0664s0032, Cagra.1360s0006, Cagra.1189s0017, Cagra.0551s0021, Cagra.23907s0009, Cagra.1725s0038, Cagra.0062s0020, Cagra.2757s0001, Cagra.4894s0034, Cagra.0434s0038, Cagra.1390s0023, Cagra.8005s0028, Cagra.9559s0003, Cagra.1655s0015, Cagra.5742s0009, Cagra.2481s0010, Cagra.1961s0018,
Cagra.1383s0082, Cagra.1671s0072, Cagra.5414s0037, Cagra.1777s0044, Cagra.0147s0035, Cagra.1508s0011, Cagra.4003s0050, Cagra.14900s0005, Cagra.1508s0149, Cagra.7309s0002, Cagra.0096s0057, Cagra.10427s0014, Cagra.7352s0017, Cagra.1961s0038, Cagra.1310s0008, Cagra.10745s0007
